AGORA2 Lachnospiraceae nov ERR2230050: Peptide metabolism
Organism: Lachnospiraceae nov ERR2230050
18 reactions and 4 genes.
Reactions are grouped by the subsystem they have in other AGORA2 strains.

1. Hydrolysis of L-alanyl-L-aspartate (ALAASP1c), EC 3.4.11.23
   L-alanyl-L-aspartate + Water <=> L-alanine + L-aspartate  (cytoplasm)
   Genes: ERR2230050.contigs.RAST.CDS.1474 or ERR2230050.contigs.RAST.CDS.4892 or ERR2230050.contigs.RAST.CDS.1890 or ERR2230050.contigs.RAST.CDS.3767

2. Hydrolysis of L-alanyl-L-glutamine (ALAGLN1c), EC 3.4.11.23
   L-alanyl-L-glutamine + Water <=> L-alanine + L-glutamine  (cytoplasm)
   Genes: ERR2230050.contigs.RAST.CDS.1474 or ERR2230050.contigs.RAST.CDS.1890 or ERR2230050.contigs.RAST.CDS.4892 or ERR2230050.contigs.RAST.CDS.3767

3. Hydrolysis of L-alanyl-L-glutamate (ALAGLU1c), EC 3.4.11.23
   L-alanyl-L-glutamate + Water <=> L-alanine + L-glutamate  (cytoplasm)
   Genes: ERR2230050.contigs.RAST.CDS.1474 or ERR2230050.contigs.RAST.CDS.4892 or ERR2230050.contigs.RAST.CDS.1890 or ERR2230050.contigs.RAST.CDS.3767

4. Hydrolysis of L-alanylglycine (ALAGLY1c), EC 3.4.11.23
   L-alanylglycine + Water <=> L-alanine + Glycine  (cytoplasm)
   Genes: ERR2230050.contigs.RAST.CDS.1474 or ERR2230050.contigs.RAST.CDS.4892 or ERR2230050.contigs.RAST.CDS.1890 or ERR2230050.contigs.RAST.CDS.3767

5. Hydrolysis of L-alanyl-L-histidine (ALAHIS1c), EC 3.4.11.23
   L-alanyl-L-histidine + Water <=> L-alanine + L-histidine  (cytoplasm)
   Genes: ERR2230050.contigs.RAST.CDS.1474 or ERR2230050.contigs.RAST.CDS.1890 or ERR2230050.contigs.RAST.CDS.4892 or ERR2230050.contigs.RAST.CDS.3767

6. Hydrolysis of L-alanyl-L-leucine (ALALEU1c), EC 3.4.11.23
   L-alanyl-L-leucine + Water <=> L-alanine + L-leucine  (cytoplasm)
   Genes: ERR2230050.contigs.RAST.CDS.1474 or ERR2230050.contigs.RAST.CDS.1890 or ERR2230050.contigs.RAST.CDS.4892 or ERR2230050.contigs.RAST.CDS.3767

7. Hydrolysis of L-alanyl-L-threonine (ALATHR1c), EC 3.4.11.23
   L-alanyl-L-threonine + Water <=> L-alanine + L-threonine  (cytoplasm)
   Genes: ERR2230050.contigs.RAST.CDS.1474 or ERR2230050.contigs.RAST.CDS.1890 or ERR2230050.contigs.RAST.CDS.4892 or ERR2230050.contigs.RAST.CDS.3767

8. Hydrolysis of L-methionyl-L-alanine (METALA1c), EC 3.4.11.23
   Water + L-methionyl-L-alanine <=> L-alanine + L-methionine  (cytoplasm)
   Genes: ERR2230050.contigs.RAST.CDS.1474 or ERR2230050.contigs.RAST.CDS.4892 or ERR2230050.contigs.RAST.CDS.1890 or ERR2230050.contigs.RAST.CDS.3767

9. Hydrolysis of Glycyl-L-methionine (GLYMET1c), EC 3.4.11.23
   Glycyl-L-methionine + Water <=> Glycine + L-methionine  (cytoplasm)
   Genes: ERR2230050.contigs.RAST.CDS.1474 or ERR2230050.contigs.RAST.CDS.4892 or ERR2230050.contigs.RAST.CDS.1890 or ERR2230050.contigs.RAST.CDS.3767

10. Hydrolysis of Glycyl-L-asparagine (GLYASN1c), EC 3.4.11.23
   Glycyl-L-asparagine + Water <=> L-asparagine + Glycine  (cytoplasm)
   Genes: ERR2230050.contigs.RAST.CDS.1474 or ERR2230050.contigs.RAST.CDS.4892 or ERR2230050.contigs.RAST.CDS.1890 or ERR2230050.contigs.RAST.CDS.3767

11. Hydrolysis of Glycyl-L-aspartate (GLYASP1c), EC 3.4.11.23
   Glycyl-L-aspartate + Water <=> L-aspartate + Glycine  (cytoplasm)
   Genes: ERR2230050.contigs.RAST.CDS.1474 or ERR2230050.contigs.RAST.CDS.4892 or ERR2230050.contigs.RAST.CDS.1890 or ERR2230050.contigs.RAST.CDS.3767

12. Hydrolysis of Glycyl-L-glutamine (GLYGLN1c), EC 3.4.11.23
   Glycyl-L-glutamine + Water <=> L-glutamine + Glycine  (cytoplasm)
   Genes: ERR2230050.contigs.RAST.CDS.1474 or ERR2230050.contigs.RAST.CDS.4892 or ERR2230050.contigs.RAST.CDS.1890 or ERR2230050.contigs.RAST.CDS.3767

13. Hydrolysis of Glycyl-L-glutamate (GLYGLU1c), EC 3.4.11.23
   Glycyl-L-glutamate + Water <=> L-glutamate + Glycine  (cytoplasm)
   Genes: ERR2230050.contigs.RAST.CDS.1474 or ERR2230050.contigs.RAST.CDS.1890 or ERR2230050.contigs.RAST.CDS.4892 or ERR2230050.contigs.RAST.CDS.3767

14. Hydrolysis of Glycylleucine (GLYLEUHYDROc), EC 3.4.11.2
   Glycylleucine + Water <=> Glycine + L-leucine  (cytoplasm)
   Genes: ERR2230050.contigs.RAST.CDS.1474 or ERR2230050.contigs.RAST.CDS.1890 or ERR2230050.contigs.RAST.CDS.4892 or ERR2230050.contigs.RAST.CDS.3767

15. Hydrolysis of Glycylphenylalanine (GLYPHEHYc), EC 3.4.11.2
   Glycylphenylalanine + Water <=> Glycine + L-phenylalanine  (cytoplasm)
   Genes: ERR2230050.contigs.RAST.CDS.1474 or ERR2230050.contigs.RAST.CDS.1890 or ERR2230050.contigs.RAST.CDS.4892 or ERR2230050.contigs.RAST.CDS.3767

16. Hydrolysis of Prolylglycine (GLYPROPRO1c), EC 3.4.13.18
   Glycylproline + Water <=> Glycine + L-proline  (cytoplasm)
   Genes: ERR2230050.contigs.RAST.CDS.1474 or ERR2230050.contigs.RAST.CDS.4892 or ERR2230050.contigs.RAST.CDS.1890 or ERR2230050.contigs.RAST.CDS.3767

17. Hydrolysis of Glycyl-L-tyrosine (GLYTYR1c), EC 3.4.11.23
   Glycyl-L-tyrosine + Water <=> Glycine + L-tyrosine  (cytoplasm)
   Genes: ERR2230050.contigs.RAST.CDS.1474 or ERR2230050.contigs.RAST.CDS.4892 or ERR2230050.contigs.RAST.CDS.1890 or ERR2230050.contigs.RAST.CDS.3767

18. Gly-Cys aminopeptidase (AMPTASEGC)
   Gly-Cys + Water => L-cysteine + Glycine  (cytoplasm)
   Genes: ERR2230050.contigs.RAST.CDS.1474 or ERR2230050.contigs.RAST.CDS.4892 or ERR2230050.contigs.RAST.CDS.1890 or ERR2230050.contigs.RAST.CDS.3767